Pathway: alpha-Linolenic acid metabolism - Lonchura striata (white-rumped munia)
KEGG pathway lsr00592
Organism: Lonchura striata (white-rumped munia) (Eukaryotes > Animals > Birds > Passeriformes)
Projected from a reference pathway through KEGG orthologs, so not all of it need apply to this organism.
Class: Metabolism > Lipid metabolism

[Reactions]
- OPC8-CoA => trans-2-Enoyl-OPC8-CoA. OPC8-CoA + FAD <=> trans-2-Enoyl-OPC8-CoA + FADH2 (R07888, EC 1.3.3.6). Catalysed by acyl-CoA oxidase: ACOX1 (110476585), ACOX3 (110481907).
- 3-Oxo-OPC8-CoA => OPC6-CoA. OPC6-CoA + Acetyl-CoA <=> CoA + 3-Oxo-OPC8-CoA (R07891, EC 2.3.1.16). Catalysed by acetyl-CoA acyltransferase 1: ACAA1 (110484539).
- OPC6-CoA => trans-2-Enoyl-OPC6-CoA. OPC6-CoA + FAD <=> trans-2-Enoyl-OPC6-CoA + FADH2 (R07892, EC 1.3.3.6). Catalysed by acyl-CoA oxidase: ACOX1, ACOX3.
- 3-Oxo-OPC6-CoA => OPC4-CoA. OPC4-CoA + Acetyl-CoA <=> CoA + 3-Oxo-OPC6-CoA (R07895, EC 2.3.1.16). Catalysed by acetyl-CoA acyltransferase 1: ACAA1.
- OPC4-CoA => trans-2-Enoyl-OPC4-CoA. OPC4-CoA + FAD <=> trans-2-Enoyl-OPC4-CoA + FADH2 (R07896, EC 1.3.3.6). Catalysed by acyl-CoA oxidase: ACOX1, ACOX3.
- 3-Oxo-OPC4-CoA => (+)-7-Isojasmonic acid CoA. (+)-7-Isojasmonic acid CoA + Acetyl-CoA <=> CoA + 3-Oxo-OPC4-CoA (R07899, EC 2.3.1.16). Catalysed by acetyl-CoA acyltransferase 1: ACAA1.
- (9Z,12Z,15Z)-Octadecatrienoic acid => Stearidonic acid. (9Z,12Z,15Z)-Octadecatrienoic acid + Reduced acceptor + Oxygen <=> Stearidonic acid + Acceptor + 2 H2O (R07861, EC 1.14.19.-). Catalysed by acyl-CoA 6-desaturase (Delta-6 desaturase): 110484926.
- Phosphatidylcholine => (9Z,12Z,15Z)-Octadecatrienoic acid. Phosphatidylcholine + H2O <=> 1-Acyl-sn-glycero-3-phosphocholine + (9Z,12Z,15Z)-Octadecatrienoic acid (R07859, EC 3.1.1.4). Catalysed by secretory phospholipase A2: PLA2G12A (110467996), 110472281, 110472282, 110472283, PLA2G3 (110473859), PLA2G10 (110474530), PLA2G12B (110477783), 110480792, PLA2G1B (110481296), PROCA1 (110481975); phospholipase B1, membrane-associated: PLB1 (110483075); cytosolic phospholipase A2: PLA2G4A (110467822), PLA2G4B (110472112), 110472153, 110472154, 110472155, 110472156, 110472157, 110472158, 110472159, 110472160; calcium-independent phospholipase A2: PLA2G6 (110483821).
